Organism: Hordeum vulgare
Source: MapMan bin assignment (PLAZA 5.0)

3-hydroxyisobutyrate dehydrogenase (1):
Horvu_MOREX_7H01G630600

Methylmalonate-semialdehyde dehydrogenase (1):
Horvu_MOREX_2H01G664300

MapMan bin: Amino acid metabolism > degradation > branched-chain amino acid > valine
Identifier: 4.2.7.6
Parent bin: Amino acid metabolism > degradation > branched-chain amino acid
Child terms with annotated genes: Amino acid metabolism > degradation > branched-chain amino acid > valine > 3-hydroxyisobutyrate dehydrogenase (1); Amino acid metabolism > degradation > branched-chain amino acid > valine > methylmalonate-semialdehyde dehydrogenase (1)
